Carbon fixation in photosynthetic organisms - Allostella humosa
KEGG pathway shum00710
Organism: Allostella humosa (Prokaryotes > Bacteria > Alphaproteobacteria > Allostella)
Projected from a reference pathway through KEGG orthologs, so not all of it need apply to this organism.
Class: Metabolism > Energy metabolism

[CAM (Crassulacean acid metabolism), dark (module M00168, complete in this genome)]
1. Phosphoenolpyruvate + CO2 => Oxaloacetate. Orthophosphate + Oxaloacetate <=> H2O + Phosphoenolpyruvate + CO2 (R00345, EC 4.1.1.31). Catalysed by phosphoenolpyruvate carboxylase: STHU_18460.
2. Oxaloacetate => (S)-Malate. (S)-Malate + NAD+ <=> Oxaloacetate + NADH + H+ (R00342, EC 1.1.1.37). Catalysed by malate dehydrogenase: mdh (STHU_47990).

[CAM (Crassulacean acid metabolism), light (module M00169, complete in this genome)]
1. (S)-Malate <=> Pyruvate + CO2. (S)-Malate + NADP+ <=> Pyruvate + CO2 + NADPH + H+ (R00216, EC 1.1.1.40). Catalysed by malate dehydrogenase (oxaloacetate-decarboxylating)(NADP+): STHU_08810, STHU_54460.
2. Pyruvate => Phosphoenolpyruvate. ATP + Pyruvate + Orthophosphate <=> AMP + Phosphoenolpyruvate + Diphosphate (R00206, EC 2.7.9.1). Catalysed by pyruvate, orthophosphate dikinase: STHU_17020.

[Reductive pentose phosphate cycle (Calvin cycle) (module M00165, partly present)]
1. CO2 + D-Ribulose 1,5-bisphosphate => 3-Phospho-D-glycerate. Reaction R00024. No gene is listed for this step.
2. 3-Phospho-D-glycerate => 3-Phospho-D-glyceroyl phosphate. ATP + 3-Phospho-D-glycerate <=> ADP + 3-Phospho-D-glyceroyl phosphate (R01512, EC 2.7.2.3). Catalysed by phosphoglycerate kinase: pgk (STHU_48300).
3. 3-Phospho-D-glyceroyl phosphate => D-Glyceraldehyde 3-phosphate. D-Glyceraldehyde 3-phosphate + Orthophosphate + NAD+ <=> 3-Phospho-D-glyceroyl phosphate + NADH + H+ (R01061, EC 1.2.1.12). Catalysed by glyceraldehyde 3-phosphate dehydrogenase (phosphorylating): gapA (STHU_49910).
4. D-Glyceraldehyde 3-phosphate <=> Glycerone phosphate (R01015, EC 5.3.1.1). Catalysed by triosephosphate isomerase (TIM): tpiA (STHU_26430).
5. D-Glyceraldehyde 3-phosphate + Glycerone phosphate => D-Fructose 1,6-bisphosphate. D-Fructose 1,6-bisphosphate <=> Glycerone phosphate + D-Glyceraldehyde 3-phosphate (R01068, EC 4.1.2.13). Catalysed by fructose-bisphosphate aldolase, class I: STHU_49930.
6. D-Fructose 1,6-bisphosphate => D-Fructose 6-phosphate. D-Fructose 1,6-bisphosphate + H2O <=> D-Fructose 6-phosphate + Orthophosphate (R00762, EC 3.1.3.11). Catalysed by fructose-1,6-bisphosphatase II / sedoheptulose-1,7-bisphosphatase: gplX (STHU_27590).
7. D-Fructose 6-phosphate + D-Glyceraldehyde 3-phosphate <=> D-Erythrose 4-phosphate + D-Xylulose 5-phosphate (R01067, EC 2.2.1.1). Catalysed by transketolase: STHU_49900.
8. D-Erythrose 4-phosphate + Glycerone phosphate => Sedoheptulose 1,7-bisphosphate. Sedoheptulose 1,7-bisphosphate <=> Glycerone phosphate + D-Erythrose 4-phosphate (R01829, EC 4.1.2.13). Catalysed by fructose-bisphosphate aldolase, class I: STHU_49930.
9. From the product of step 7: D-Erythrose 4-phosphate + D-Fructose 6-phosphate => Sedoheptulose 7-phosphate + D-Glyceraldehyde 3-phosphate. Sedoheptulose 7-phosphate + D-Glyceraldehyde 3-phosphate <=> D-Erythrose 4-phosphate + D-Fructose 6-phosphate (R08575, EC 2.2.1.2). Catalysed by transaldolase: tal (STHU_47880).
10. From the product of step 8: Sedoheptulose 1,7-bisphosphate => Sedoheptulose 7-phosphate. Sedoheptulose 1,7-bisphosphate + H2O <=> Sedoheptulose 7-phosphate + Orthophosphate (R01845, EC 3.1.3.11, 3.1.3.37). Catalysed by fructose-1,6-bisphosphatase II / sedoheptulose-1,7-bisphosphatase: gplX.
11. Sedoheptulose 7-phosphate + D-Glyceraldehyde 3-phosphate <=> D-Ribose 5-phosphate + D-Xylulose 5-phosphate (R01641, EC 2.2.1.1). Catalysed by transketolase: STHU_49900.
12. D-Ribose 5-phosphate <=> D-Ribulose 5-phosphate (R01056, EC 5.3.1.6). Catalysed by ribose 5-phosphate isomerase B: STHU_24450.
13. From the product of step 11: D-Xylulose 5-phosphate => D-Ribulose 5-phosphate. D-Ribulose 5-phosphate <=> D-Xylulose 5-phosphate (R01529, EC 5.1.3.1). Catalysed by ribulose-phosphate 3-epimerase: STHU_39780.
14. D-Ribulose 5-phosphate => D-Ribulose 1,5-bisphosphate. Reaction R01523. No gene is listed for this step.

[Modules complete in this genome]
- CAM (Crassulacean acid metabolism), dark (M00168)
- CAM (Crassulacean acid metabolism), light (M00169)
